Chorismate biosynthesis in Paenibacillus tyrphae

Class: Metabolic intermediate biosynthesis. Proteins placed by automatic annotation (unreviewed entries).

Sub-pathway: chorismate from D-erythrose 4-phosphate and phosphoenolpyruvate
Step 2 of 7: 3-dehydroquinate synthase (EC 4.2.3.4). Genes: aroB (ET33_36510, A0A081P5W5)
  7-phospho-2-dehydro-3-deoxy-D-arabino-heptonate = 3-dehydroquinate + phosphate [RHEA:21968]
Step 3 of 7: 3-dehydroquinate dehydratase (EC 4.2.1.10). Genes: aroQ (ET33_37525, A0A081P596)
  3-dehydroquinate = 3-dehydroshikimate + H2O [RHEA:21096]
Step 4 of 7: shikimate dehydrogenase (NADP(+)) (EC 1.1.1.25). Genes: aroE (ET33_24870, A0A081P8U4)
  shikimate + NADP(+) = 3-dehydroshikimate + NADPH + H(+) [RHEA:17737]
Step 5 of 7: shikimate kinase (EC 2.7.1.71). Genes: aroK (ET33_26220, A0A081P9I8)
  shikimate + ATP = 3-phosphoshikimate + ADP + H(+) [RHEA:13121]
Step 6 of 7: 3-phosphoshikimate 1-carboxyvinyltransferase (EC 2.5.1.19). Genes: aroA (ET33_26240, A0A081P9J2)
  3-phosphoshikimate + phosphoenolpyruvate = 5-O-(1-carboxyvinyl)-3-phosphoshikimate + phosphate [RHEA:21256]
Step 7 of 7: chorismate synthase (EC 4.2.3.5). Genes: aroC (ET33_36515, A0A081P5W6)
  5-O-(1-carboxyvinyl)-3-phosphoshikimate = chorismate + phosphate [RHEA:21020]
